# Human T-cell leukemia virus 1 infection - Bubalus bubalis (water buffalo)
KEGG pathway bbub05166
Organism: Bubalus bubalis (water buffalo) (Eukaryotes > Animals > Mammals > Artiodactyla)
Genes are placed on KEGG's reference pathway by orthology. The organism may not use every step.
Class: Human Diseases > Infectious disease: viral

Human T-cell leukemia virus type 1 (HTLV-1) is a pathogenic retrovirus that is associated with adult T-cell leukemia/lymphoma (ATL). It is also strongly implicated in non-neoplastic chronic inflammatory diseases such as HTLV-1-associated myelopathy/tropical spastic paraparesis (HAM/TSP). Expression of Tax, a viral regulatory protein is critical to the pathogenesis. Tax is a transcriptional co-factor that interfere several signaling pathways related to anti-apoptosis or cell proliferation. The modulation of the signaling by Tax involve its binding to transcription factors like CREB/ATF, NF-kappa B, and SRF.

Interactions and regulation (reference wiring, genes placed by orthology):
- MYC induces expression of CCND2.
- ITGAL/ITGB2 binds ICAM1.
- ICAM1 activates KRAS/NRAS/112587129 [HRAS].
- KRAS/NRAS/112587129 [HRAS] activates MAP2K1/MAP2K2.
- MAP2K1/MAP2K2 activates MAPK1/MAPK3.
- ICAM1 binds ITGAL/ITGB2.
- CALR/102398705 [CALR]/102399346 [CALR] indirectly activates Calcium cation.
- Calcium cation activates PPP3CA group (PPP3CA, PPP3CB, PPP3CC, PPP3R2).
- PPP3CA group activates NFATC1 group (NFATC1, NFATC2, NFATC3, NFATC4) by dephosphorylation.
- NFATC1 group induces expression of IL2.
- CANX indirectly activates Calcium cation.
- IL2RG/102391873 [IL2RB]/102392192 [IL2RB] activates JAK1/JAK3.
- JAK1/JAK3 activates 102415442 [STAT5A]/102400858 [STAT5B] by phosphorylation.
- 102415442 [STAT5A]/102400858 [STAT5B] induces expression of IL2.
- 112587745 [B2M]/112587746 [B2M] binds 102390435 [MHC1] group (102390435 [MHC1], 102392615 [MHC1], 102393680 [MHC1], 102394332 [MHC1], 102394968 [MHC1], 102398125 [MHC1], 102402481 [MHC1], 102406719 [MHC1], 102410916 [MHC1], 102412126 [MHC1], 102412769 [MHC1], 102413969 [MHC1]).
- FDPS indirectly activates KRAS/NRAS/112587129 [HRAS].
- CDKN2B inhibits the complex of CDK4 + CCND1/CCND2/CCND3.
- The complex of CDK4 + CCND1/CCND2/CCND3 phosphorylates RB1.
- RB1 dissociates from E2F1/E2F2/E2F3.
- MAD1L1 activates the complex of BUB1B + MAD2L1 + BUB3.
- MAD2L1 inhibits CDC20.
- BUB1B inhibits JUN.
- JUN induces expression of MMP7.
- ANAPC1 group (ANAPC1, ANAPC2, CDC27, ANAPC4, ANAPC5, CDC16, ANAPC7, CDC23, ANAPC10, ANAPC11, CDC26, ANAPC13, ANAPC15, ANAPC16, 102404816 [APC13]) inhibits PTTG1 and CCNB2 by ubiquitination.
- PTTG1 inhibits ESPL1.
- ATM/ATR activates CHEK1/CHEK2 by phosphorylation.
- CHEK1/CHEK2 activates TP53 by phosphorylation.
- TP53 induces expression of CDKN1A.
- CDKN1A inhibits the complex of CCNA2 group (CCNA2, CCNA1, CCNE1, CCNE2) + CDK2.
- The complex of CCNA2 group + CDK2 phosphorylates RB1.
- 102406311 [CDKN2A] inhibits the complex of CDK4 + CCND1/CCND2/CCND3.
- TNF activates TNFRSF1A.
- TNFRSF1A indirectly activates MAP3K1 and MAP3K3.
- MAP3K3 activates the complex of IKBKB + IKBKG + CHUK by phosphorylation.
- The complex of IKBKB + IKBKG + CHUK phosphorylates NFKBIA.
- NFKBIA dissociates from NFKB1/RELA.
- NFKB1/RELA induces expression of IL2, IL2RA, IL15RA, IL6, CSF2, LTA, BCL2L1/102411013 [BCL2L1] and XIAP.
- MAP3K1 activates MAP2K4 by phosphorylation.
- MAP2K4 activates MAPK8/MAPK10/MAPK9 by phosphorylation.
- MAPK8/MAPK10/MAPK9 activates JUN by phosphorylation.
- IL1R1/IL1R2 indirectly activates MAP3K3.
- 102388997 [TRAV] indirectly activates MAP3K3.
- PIK3R2 group (PIK3R2, PIK3R1, PIK3CA, PIK3CB, PIK3CD, 102395384 [PIK3R1_2_3]) activates Phosphatidylinositol-3,4,5-trisphosphate.
- Phosphatidylinositol-3,4,5-trisphosphate activates AKT3/AKT1/AKT2.
- AKT3/AKT1/AKT2 indirectly activates JUN and the complex of IKBKB + IKBKG + CHUK.
- DLG1 activates PTEN.
- PTEN inhibits Phosphatidylinositol-3,4,5-trisphosphate.
- CD3D/CD3E/CD3G indirectly activates MAP3K3.
- LTBR indirectly activates MAP3K14.
- MAP3K14 activates CHUK by phosphorylation.
- CHUK activates RELB/NFKB2.
- RELB/NFKB2 induces expression of IL2, IL2RA, IL15RA, IL6, CSF2, LTA, BCL2L1/102411013 [BCL2L1] and XIAP.
- CD40 indirectly activates MAP3K14.
- TNFRSF13C indirectly activates MAP3K14.
- IKBKG activates CHUK.
- TGFB1/TGFB2/TGFB3 activates TGFBR1/TGFBR2.
- TGFBR1/TGFBR2 activates SMAD2/SMAD3 by phosphorylation.
- ADCY1 group (ADCY1, ADCY2, ADCY3, ADCY4, ADCY5, ADCY6, ADCY7, ADCY8, ADCY9) activates 3',5'-Cyclic AMP.
- 3',5'-Cyclic AMP activates PRKACA/PRKACB.
- PRKACA/PRKACB activates CREB1 group (CREB1, CREB3, CREB3L4, CREB3L3, CREB3L1, CREB3L2, ATF2, ATF4, CREB5, ATF6B, 112580290 [ATF4]) by phosphorylation.
- CREB1 group induces expression of CCND1.
- NFYB induces expression of 102389065 [MHC2] group (102389065 [MHC2], 102389605 [MHC2], 102389936 [MHC2], 102390270 [MHC2], 102392808 [MHC2], 102393133 [MHC2], 102394631 [MHC2], 102407601 [MHC2], 102408905 [MHC2], 102409438 [MHC2], 102409778 [MHC2], 112578753 [MHC2]).
- The complex of SRF + ELK4 group (ELK4, ELK1, SPI1, ETS1, ETS2) induces expression of FOS, EGR1, FOSL1 and EGR2.
- TCF3 induces expression of POLB, LCK, BAX and CDKN2C.
- MYC induces expression of TERT.

Genes:
- CD3G (102388922): T-cell surface glycoprotein CD3 gamma chain [K06452]
- TERT (102388955): telomerase reverse transcriptase isoform X1 [K11126; EC 2.7.7.49]
- 102388997: T cell receptor alpha chain V region [K10784]
- CCNE1 (102389005): G1/S-specific cyclin-E1 isoform X1 [K06626]
- 102389065: DLA class II histocompatibility antigen, DR-1 beta chain isoform X2 [K06752]
- TSPO (102389341): translocator protein [K05770]
- ETS1 (102389408): protein C-ets-1 isoform X5 [K02678]
- TGFB3 (102389416): transforming growth factor beta-3 proprotein [K13377]
- 102389605: SLA class II histocompatibility antigen, DQ haplotype D alpha chain [K06752]
- CDC27 (102389770): cell division cycle protein 27 homolog isoform X1 [K03350]
- KAT2A (102389863): histone acetyltransferase KAT2A isoform X1 [K06062; EC 2.3.1.48]
- 102389936: rano class II histocompatibility antigen, A beta chain isoform X1 [K06752]
- CD3D (102390133): T-cell surface glycoprotein CD3 delta chain [K06450]
- 102390270: HLA class II histocompatibility antigen, DO beta chain isoform X1 [K06752]
- 102390435: BOLA class I histocompatibility antigen, alpha chain BL3-6 isoform X1 [K06751]
- NFATC3 (102390438): nuclear factor of activated T-cells, cytoplasmic 3 isoform X1 [K17333]
- CD3E (102390460): T-cell surface glycoprotein CD3 epsilon chain [K06451]
- TGFB2 (102390629): transforming growth factor beta-2 proprotein isoform X3 [K13376]
- SMAD4 (102390834): mothers against decapentaplegic homolog 4 isoform X1 [K04501]
- CCNE2 (102390852): G1/S-specific cyclin-E2 [K06626]
- AKT3 (102391021): RAC-gamma serine/threonine-protein kinase isoform X4 [K04456; EC 2.7.11.1]
- FDPS (102391217): farnesyl pyrophosphate synthase isoform X1 [K00787; EC 2.5.1.1, 2.5.1.10]
- LTA (102391778): lymphotoxin-alpha [K05468]
- 102391873: interleukin 2 receptor beta [K05069]
- VDAC2 (102391970): voltage-dependent anion-selective channel protein 2 [K15040]
- FOSL1 (102392078): fos-related antigen 1 [K04502]
- TNF (102392112): tumor necrosis factor isoform X1 [K03156]
- 102392192: interleukin 2 receptor beta [K05069]
- RELB (102392246): transcription factor RelB isoform X3 [K09253]
- PRKACA (102392366): cAMP-dependent protein kinase catalytic subunit alpha isoform X1 [K04345; EC 2.7.11.11]
- SLC2A1 (102392377): solute carrier family 2, facilitated glucose transporter member 1 isoform X1 [K07299]
- ANAPC15 (102392555): anaphase-promoting complex subunit 15 isoform X1 [K25228]
- 102392615: H-2 class I histocompatibility antigen, Q10 alpha chain isoform X1 [K06751]
- ANAPC2 (102392759): anaphase-promoting complex subunit 2 [K03349]
- 102392808: HLA class II histocompatibility antigen, DM beta chain [K06752]
- ATF6B (102392963): cyclic AMP-dependent transcription factor ATF-6 beta isoform X3 [K09049]
- KRAS (102392995): GTPase KRas isoform X2 [K07827]
- 102393133: HLA class II histocompatibility antigen, DM alpha chain [K06752]
- ATF4 (102393344): cyclic AMP-dependent transcription factor ATF-4 [K04374]
- MAPK8 (102393434): mitogen-activated protein kinase 8 isoform X2 [K04440; EC 2.7.11.24]
- ANAPC16 (102393627): anaphase-promoting complex subunit 16 [K25229]
- 102393680: BOLA class I histocompatibility antigen, alpha chain BL3-7 [K06751]
- FOS (102393791): proto-oncogene C-Fos [K04379]
- EGR2 (102394072): E3 SUMO-protein ligase EGR2 isoform X1 [K12496]
- EP300 (102394197): histone acetyltransferase p300 isoform X4 [K04498; EC 2.3.1.48]
- E2F3 (102394305): transcription factor E2F3 isoform X1 [K06620]
- TBPL2 (102394310): TATA box-binding protein-like 2 isoform X1 [K03120]
- 102394332: BOLA class I histocompatibility antigen, alpha chain BL3-6 [K06751]
- ETS2 (102394352): protein C-ets-2 [K21932]
- 102394631: HLA class II histocompatibility antigen, DO alpha chain isoform X1 [K06752]
- IKBKG (102394706): NF-kappa-B essential modulator isoform X6 [K07210]
- 102394968: BOLA class I histocompatibility antigen, alpha chain BL3-7 isoform X1 [K06751]
- CREB3 (102395032): cyclic AMP-responsive element-binding protein 3 [K09048]
- MAP2K4 (102395178): dual specificity mitogen-activated protein kinase kinase 4 isoform X4 [K04430; EC 2.7.12.2]
- ADCY8 (102395302): adenylate cyclase type 8 isoform X3 [K08048; EC 4.6.1.1]
- TLN1 (102395333): talin-1 isoform X4 [K06271]
- 102395384: phosphoinositide-3-kinase regulatory subunit alpha/beta/delta [K02649]
- IL2 (102395421): interleukin-2 precursor [K05429]
- TBP (102395512): TATA-box-binding protein [K03120]
- CD40 (102395805): tumor necrosis factor receptor superfamily member 5 isoform X2 [K03160]
- MAPK1 (102396206): mitogen-activated protein kinase 1 isoform X1 [K04371; EC 2.7.11.24]
- CDKN2C (102396473): cyclin-dependent kinase 4 inhibitor C [K06622]
- ANAPC1 (102396508): anaphase-promoting complex subunit 1 isoform X1 [K03348]
- MAPK10 (102396572): mitogen-activated protein kinase 10 isoform X2 [K04440; EC 2.7.11.24]
- NFATC2 (102396612): nuclear factor of activated T-cells, cytoplasmic 2 isoform X5 [K17332]
- TGFBR1 (102396812): TGF-beta receptor type-1 precursor [K04674; EC 2.7.11.30]
- MAP2K1 (102396842): dual specificity mitogen-activated protein kinase kinase 1 isoform X1 [K04368; EC 2.7.12.2]
- DLG1 (102396861): disks large homolog 1 isoform X6 [K12076]
- KAT5 (102396976): histone acetyltransferase KAT5 isoform X1 [K11304; EC 2.3.1.48]
- CRTC3 (102396979): CREB-regulated transcription coactivator 3 isoform X1 [K16334]
- CRTC2 (102397007): CREB-regulated transcription coactivator 2 isoform X1 [K16333]
- ANAPC5 (102397136): anaphase-promoting complex subunit 5 isoform X1 [K03352]
- 102397525: LOW QUALITY PROTEIN: GTP-binding nuclear protein Ran [K07936]
- CDC26 (102397540): anaphase-promoting complex subunit CDC26 [K03359]
- ANAPC13 (102397735): anaphase-promoting complex subunit 13 [K12456]
- MAP3K14 (102397755): mitogen-activated protein kinase kinase kinase 14 [K04466; EC 2.7.11.25]
- RELA (102397938): transcription factor P65 [K04735]
- AKT1 (102397969): RAC-alpha serine/threonine-protein kinase isoform X1 [K04456; EC 2.7.11.1]
- SPI1 (102398044): transcription factor PU.1 isoform X1 [K09438]
- 102398125: BOLA class I histocompatibility antigen, alpha chain BL3-7 isoform X2 [K06751]
- TNFRSF1A (102398200): tumor necrosis factor receptor superfamily member 1A [K03158]
- CCNB2 (102398229): G2/mitotic-specific cyclin-B2 isoform X1 [K21770]
- CREB3L4 (102398301): cyclic AMP-responsive element-binding protein 3-like protein 4 isoform X2 [K09048]
- CDK2 (102398457): cyclin-dependent kinase 2 isoform X1 [K02206; EC 2.7.11.22]
- CHEK1 (102398478): serine/threonine-protein kinase Chk1 isoform X1 [K02216; EC 2.7.11.1]
- 102398705: calreticulin [K08057]
- CCNA2 (102398715): cyclin-A2 [K06627]
- EGR1 (102398757): early growth response protein 1 [K09203]
- AKT2 (102398761): RAC-beta serine/threonine-protein kinase [K04456; EC 2.7.11.1]
- IKBKB (102398886): inhibitor of nuclear factor kappa-B kinase subunit beta isoform X1 [K07209; EC 2.7.11.10]
- ATM (102399207): serine-protein kinase ATM isoform X2 [K04728; EC 2.7.11.1]
- POLB (102399213): DNA polymerase beta isoform X2 [K02330; EC 2.7.7.7, 4.2.99.-]
- MAP3K1 (102399327): mitogen-activated protein kinase kinase kinase 1 isoform X2 [K04416; EC 2.7.11.25]
- 102399346: calreticulin [K08057]
- NRAS (102399487): GTPase NRas isoform X2 [K07828]
- CHUK (102399613): inhibitor of nuclear factor kappa-B kinase subunit alpha isoform X3 [K04467; EC 2.7.11.10]
- PPP3CA (102400064): serine/threonine-protein phosphatase 2B catalytic subunit alpha isoform isoform X1 [K04348; EC 3.1.3.16]
- BAX (102400076): apoptosis regulator BAX isoform X1 [K02159]
- VDAC3 (102400092): voltage-dependent anion-selective channel protein 3 isoform X2 [K15041]
- ITGB2 (102400120): integrin beta-2 isoform X1 [K06464]
- RB1 (102400134): retinoblastoma-associated protein [K06618]
- BUB3 (102400333): mitotic checkpoint protein BUB3 isoform X3 [K02180]
- NRP1 (102400457): neuropilin-1 isoform X4 [K06724]
- PIK3CA (102400519): phosphatidylinositol 4,5-bisphosphate 3-kinase catalytic subunit alpha isoform [K00922; EC 2.7.1.153]
- LTBR (102400684): LOW QUALITY PROTEIN: tumor necrosis factor receptor superfamily member 3 [K03159]
- SMAD3 (102400710): mothers against decapentaplegic homolog 3 isoform X1 [K23605]
- JAK3 (102400750): tyrosine-protein kinase JAK3 isoform X1 [K11218; EC 2.7.10.2]
- CREB3L3 (102400784): cyclic AMP-responsive element-binding protein 3-like protein 3 isoform X1 [K09048]
- PPP3R2 (102400804): calcineurin subunit B type 2 [K06268]
- 102400858: signal transducer and activator of transcription 5B isoform X1 [K11224]
- CREB5 (102400864): cyclic AMP-responsive element-binding protein 5 isoform X4 [K09047]
- SLC25A6 (102400898): ADP/ATP translocase 3 [K05863]
- NFYB (102401072): nuclear transcription factor Y subunit beta [K08065]
- MMP7 (102401163): matrilysin isoform X2 [K01397; EC 3.4.24.23]
- CDC16 (102401483): cell division cycle protein 16 homolog [K03353]
- ESPL1 (102401554): separin isoform X1 [K02365; EC 3.4.22.49]
- IL1R2 (102401594): interleukin-1 receptor type 2 [K04387]
- MAP2K2 (102401744): dual specificity mitogen-activated protein kinase kinase 2 isoform X1 [K04369; EC 2.7.12.2]
- CREB1 (102401906): cyclic AMP-responsive element-binding protein 1 isoform X1 [K05870]
- ANAPC11 (102401972): anaphase-promoting complex subunit 11 [K03358]
- SRF (102401997): serum response factor [K04378]
- TP53 (102402069): cellular tumor antigen p53 isoform X1 [K04451]
- IL1R1 (102402346): interleukin-1 receptor type 1 [K04386]
- CRTC1 (102402466): CREB-regulated transcription coactivator 1 isoform X1 [K15309]
- 102402481: BOLA class I histocompatibility antigen, alpha chain BL3-7 isoform X1 [K06751]
- IL2RG (102402566): cytokine receptor common subunit gamma [K05070]
- MYC (102402664): myc proto-oncogene protein isoform X1 [K04377]
- CDKN1A (102403077): cyclin-dependent kinase inhibitor 1 [K06625]
- MAPK3 (102403296): mitogen-activated protein kinase 3 [K04371; EC 2.7.11.24]
- E2F2 (102403332): transcription factor E2F2 [K09389]
- MAPK9 (102403452): mitogen-activated protein kinase 9 isoform X5 [K04440; EC 2.7.11.24]
- CREBBP (102403750): CREB-binding protein isoform X1 [K04498; EC 2.3.1.48]
- ELK4 (102403895): ETS domain-containing protein Elk-4 [K04376]
- NFKB1 (102403930): nuclear factor NF-kappa-B p105 subunit isoform X2 [K02580]
- XIAP (102404023): E3 ubiquitin-protein ligase XIAP [K04725; EC 2.3.2.27]
- PIK3CB (102404165): phosphatidylinositol 4,5-bisphosphate 3-kinase catalytic subunit beta isoform isoform X1 [K00922; EC 2.7.1.153]
- ADCY9 (102404282): adenylate cyclase type 9 [K08049; EC 4.6.1.1]
- MSX2 (102404283): homeobox protein MSX-2 [K09341]
- PIK3R2 (102404517): phosphatidylinositol 3-kinase regulatory subunit beta isoform X1 [K02649]
- PIK3CD (102404610): phosphatidylinositol 4,5-bisphosphate 3-kinase catalytic subunit delta isoform isoform X1 [K00922; EC 2.7.1.153]
- NFATC4 (102404650): nuclear factor of activated T-cells, cytoplasmic 4 isoform X1 [K17334]
- 102404816: anaphase-promoting complex subunit 13 [K12456]
- IL2RA (102405003): interleukin-2 receptor subunit alpha isoform X1 [K05068]
- SLC25A31 (102405012): ADP/ATP translocase 4 [K05863]
- CDC23 (102405130): cell division cycle protein 23 homolog isoform X1 [K03355]
- JUN (102405224): transcription factor AP-1 [K04448]
- JAK1 (102405285): tyrosine-protein kinase JAK1 [K11217; EC 2.7.10.2]
- PTEN (102405361): phosphatidylinositol 3,4,5-trisphosphate 3-phosphatase and dual-specificity protein phosphatase PTEN [K01110; EC 3.1.3.16, 3.1.3.48, 3.1.3.67]
- ADCY5 (102405387): adenylate cyclase type 5 [K08045; EC 4.6.1.1]
- CREB3L1 (102406078): cyclic AMP-responsive element-binding protein 3-like protein 1 isoform X1 [K09048]
- TRRAP (102406192): transformation/transcription domain-associated protein [K08874]
- 102406311: cyclin-dependent kinase inhibitor 2A [K06621]
- SMAD2 (102406564): mothers against decapentaplegic homolog 2 isoform X1 [K04500]
- 102406719: LOW QUALITY PROTEIN: BOLA class I histocompatibility antigen, alpha chain BL3-7-like [K06751]
- LCK (102406784): tyrosine-protein kinase Lck isoform X3 [K05856; EC 2.7.10.2]
- CDKN2B (102406954): cyclin-dependent kinase 4 inhibitor B [K04685]
- TBPL1 (102407125): TATA box-binding protein-like 1 [K03120]
- IL15RA (102407360): interleukin-15 receptor subunit alpha isoform X1 [K05074]
- MSX1 (102407579): homeobox protein MSX-1 isoform X1 [K09341]
- 102407601: mamu class II histocompatibility antigen, DR alpha chain-like [K06752]
- ADCY6 (102407637): adenylate cyclase type 6 isoform X1 [K08046; EC 4.6.1.1]
- ADCY3 (102407976): adenylate cyclase type 3 isoform X1 [K08043; EC 4.6.1.1]
- CCNA1 (102408087): cyclin-A1 [K06627]
- ADCY4 (102408103): adenylate cyclase type 4 isoform X2 [K08044; EC 4.6.1.1]
- XPO1 (102408122): exportin-1 isoform X1 [K14290]
- NFKB2 (102408345): nuclear factor NF-kappa-B p100 subunit isoform X1 [K04469]
- 102408905: DLA class II histocompatibility antigen, DR-1 beta chain [K06752]
- 102408938: TATA-box-binding protein-like isoform X2 [K03120]
- VAC14 (102409200): protein VAC14 homolog isoform X1 [K15305]
- 102409438: SLA class II histocompatibility antigen, DQ haplotype D alpha chain [K06752]
- CHEK2 (102409445): serine/threonine-protein kinase Chk2 isoform X1 [K06641; EC 2.7.11.1]
- VDAC1 (102409656): voltage-dependent anion-selective channel protein 1 [K05862]
- 102409778: boLa class II histocompatibility antigen, DQB*0101 beta chain isoform X2 [K06752]
- CDC20 (102409889): cell division cycle protein 20 homolog [K03363]
- CCND2 (102410004): G1/S-specific cyclin-D2 [K10151]
- ADCY7 (102410456): adenylate cyclase type 7 isoform X1 [K08047; EC 4.6.1.1]
- ATF2 (102410577): cyclic AMP-dependent transcription factor ATF-2 isoform X1 [K04450]
- GPS2 (102410834): G protein pathway suppressor 2 [K15307]
- 102410916: BOLA class I histocompatibility antigen, alpha chain BL3-7 isoform X3 [K06751]
- 102411013: bcl-2-like protein 1 [K04570]
- CCND1 (102411133): G1/S-specific cyclin-D1 [K04503]
- TNFRSF13C (102411220): tumor necrosis factor receptor superfamily member 13C isoform X1 [K05151]
- ATR (102411932): serine/threonine-protein kinase ATR isoform X1 [K06640; EC 2.7.11.1]
- KAT2B (102412005): histone acetyltransferase KAT2B isoform X2 [K06062; EC 2.3.1.48]
- CCND3 (102412107): G1/S-specific cyclin-D3 isoform X1 [K10152]
- 102412126: BOLA class I histocompatibility antigen, alpha chain BL3-7-like [K06751]
- ITGAL (102412430): integrin alpha-L isoform X1 [K05718]
- ICAM1 (102412516): intercellular adhesion molecule 1 isoform X1 [K06490]
- ADCY2 (102412622): adenylate cyclase type 2 [K08042; EC 4.6.1.1]
- NFKBIA (102412626): NF-kappa-B inhibitor alpha [K04734]
- 102412769: BOLA class I histocompatibility antigen, alpha chain BL3-7 isoform X3 [K06751]
- CDK4 (102412787): cyclin-dependent kinase 4 [K02089; EC 2.7.11.22]
- PRKACB (102413383): cAMP-dependent protein kinase catalytic subunit beta isoform X4 [K04345; EC 2.7.11.11]
- NFATC1 (102413480): nuclear factor of activated T-cells, cytoplasmic 1 isoform X3 [K04446]
- CSF2 (102413568): granulocyte-macrophage colony-stimulating factor precursor [K05427]
- CALR (102413610): calreticulin [K08057]
- MAP3K3 (102413611): mitogen-activated protein kinase kinase kinase 3 isoform X4 [K04421; EC 2.7.11.25]
- MAD1L1 (102413631): mitotic spindle assembly checkpoint protein MAD1 isoform X2 [K06679]
- TGFB1 (102413660): transforming growth factor beta-1 proprotein isoform X2 [K13375]
- CD4 (102413723): T-cell surface glycoprotein CD4 isoform X1 [K06454]
- 102413761: ADP/ATP translocase 2-like [K05863]
- SLC25A4 (102413768): ADP/ATP translocase 1 [K05863]
- CANX (102413795): calnexin [K08054]
- 102413969: LOW QUALITY PROTEIN: BOLA class I histocompatibility antigen, alpha chain BL3-7 [K06751]
- PPP3CB (102414534): serine/threonine-protein phosphatase 2B catalytic subunit beta isoform isoform X7 [K04348; EC 3.1.3.16]
- ANAPC4 (102415084): anaphase-promoting complex subunit 4 [K03351]
- IL6 (102415101): interleukin-6 isoform X1 [K05405]
- PIK3R1 (102415109): phosphatidylinositol 3-kinase regulatory subunit alpha isoform X1 [K02649]
- TGFBR2 (102415303): TGF-beta receptor type-2 isoform X1 [K04388; EC 2.7.11.30]
- ADCY1 (102415323): adenylate cyclase type 1 [K08041; EC 4.6.1.1]
- PTTG1 (102415423): securin isoform X2 [K06635]
- 102415442: signal transducer and activator of transcription 5A [K11223]
- SLC25A5 (102415498): ADP/ATP translocase 2 [K05863]
- PPP3CC (102415631): serine/threonine-protein phosphatase 2B catalytic subunit gamma isoform isoform X1 [K04348; EC 3.1.3.16]
- TCF3 (102415632): transcription factor E2-alpha isoform X1 [K09063]
- RAN (102415657): GTP-binding nuclear protein Ran [K07936]
- ANAPC7 (102415730): anaphase-promoting complex subunit 7 isoform X1 [K03354]
- TLN2 (102416012): talin-2 isoform X1 [K06271]
- BUB1B (102416300): mitotic checkpoint serine/threonine-protein kinase BUB1 beta [K06637; EC 2.7.11.1]
- ANAPC10 (102416566): anaphase-promoting complex subunit 10 isoform X1 [K03357]
- BCL2L1 (102416581): bcl-2-like protein 1 [K04570]
- CREB3L2 (102416630): cyclic AMP-responsive element-binding protein 3-like protein 2 [K09048]
- ELK1 (112577626): ETS domain-containing protein Elk-1 [K04375]
- 112578753: H-2 class II histocompatibility antigen, E-S beta chain [K06752]
- 112580290: cyclic AMP-dependent transcription factor ATF-4-like [K04374]
- MAD2L1 (112586263): LOW QUALITY PROTEIN: mitotic spindle assembly checkpoint protein MAD2A [K02537]
- 112587129: GTPase HRas-like [K02833]
- 112587745: beta-2-microglobulin [K08055]
- 112587746: beta-2-microglobulin [K08055]
- 112587779: GTP-binding nuclear protein Ran-like [K07936]
- 123331302: homeobox protein MSX-2-like isoform X2 [K09341]
- RANBP3 (123335143): ran-binding protein 3 isoform X9 [K15304]
- E2F1 (123464883): transcription factor E2F1 [K17454]

Compounds on the reference map, across all species:
Hydrogen peroxide; Calcium cation; Potassium cation; 3',5'-Cyclic AMP; Phosphatidylinositol-3,4,5-trisphosphate

Diseases:
- Adult T-cell leukemia (H00009)

Related pathways:
- Nucleocytoplasmic transport; MAPK signaling pathway; NF-kappa B signaling pathway; Cell cycle; p53 signaling pathway; PI3K-Akt signaling pathway; Apoptosis; TGF-beta signaling pathway; Antigen processing and presentation; T cell receptor signaling pathway; TNF signaling pathway
